One subsystem of KBase model GCF_000152265.2, a genome-scale metabolic model of Ferroplasma acidarmanus Fer1: 5 reactions and 5 genes.
The model file names no subsystems; reactions are grouped by the subsystem or pathway that their identifiers have in BiGG, VMH, KEGG or MetaCyc, so a group may be only a fragment of its pathway.

1. Cadmium-translocating P-type ATPase, EC 3.6.3.3, 3.6.3.46, 3.A.3.-.-
   H2O [cytosol] + ATP [cytosol] + Cd2+ [cytosol] => ADP [cytosol] + Phosphate [cytosol] + H+ [cytosol] + Cd2+ [extracellular space]
   Genes: FACI_RS07570 and FACI_RS06880

2. K(+)-importing ATPase, EC 3.6.3.10, 3.6.3.12, 7.2.2.d
   H2O [cytosol] + ATP [cytosol] + K+ [extracellular space] => ADP [cytosol] + Phosphate [cytosol] + H+ [cytosol] + K+ [cytosol]
   Genes: FACI_RS07665 or kdpA [FACI_RS07670] or FACI_RS07660

3. ATP phosphohydrolase (ferric-ion-transporting), EC 3.6.3.30, 7.2.2.e
   H2O [cytosol] + ATP [cytosol] + fe3 [extracellular space] => ADP [cytosol] + Phosphate [cytosol] + H+ [cytosol] + fe3 [cytosol]

4. Mercury (Hg+2) ABC transporter
   H2O [cytosol] + ATP [cytosol] + Hg2+ [cytosol] => ADP [cytosol] + Phosphate [cytosol] + H+ [cytosol] + Hg2+ [extracellular space]
   Genes: FACI_RS07570 and FACI_RS06880

5. phosphate-transporting ATPase, EC 3.6.3.27, 3.A.1.7.-, 7.3.2.1
   H2O [cytosol] + ATP [cytosol] + Phosphate [extracellular space] => ADP [cytosol] + 2 Phosphate [cytosol] + H+ [cytosol]

Genes: FACI_RS07570, FACI_RS06880, FACI_RS07665, kdpA, FACI_RS07660

Subsystem: Inorganic Ion Transport and Metabolism